EMBL GEMs Marinomonas polaris DSM 16579: genome-scale metabolic model of Marinomonas polaris DSM 16579
Built automatically with CarveMe from the RefSeq genome (Machado et al. 2018, PMID 30192979).

The model has 2163 reactions, 1521 metabolites and 1107 genes. Metabolites by compartment: cytosol 907, periplasm 341, extracellular space 273.
The model file names no subsystems; reactions are grouped by the subsystem or pathway that their identifiers have in BiGG, VMH, KEGG or MetaCyc, so a group may be only a fragment of its pathway.

Subsystems (reactions, genes):
- Exchange and demand reactions: 270, 0
- Transport, Outer Membrane Porin: 202, 5
- Transport, Inner Membrane: 183, 128
- Glycerophospholipid metabolism: 169, 18
- Cofactor and Prosthetic Group Biosynthesis: 154, 141
- Nucleotide Salvage Pathway: 112, 73
- Cell Envelope Biosynthesis: 106, 46
- Alternate Carbon Metabolism: 104, 95
- Transport: 78, 103
- Membrane Lipid Metabolism: 51, 26
- Inorganic Ion Transport and Metabolism: 49, 59
- Transport, Outer Membrane: 45, 17
- Arginine and proline metabolism: 37, 41
- Lipopolysaccharide Biosynthesis / Recycling: 37, 28
- Transport, extracellular: 31, 32
- Oxidative Phosphorylation: 24, 41
- Purine and Pyrimidine Biosynthesis: 22, 24
- Glycolysis / Gluconeogenesis: 21, 30
- Reactions with no subsystem: 21, 15
- Tyrosine, Tryptophan, and Phenylalanine Metabolism: 21, 31
- Methionine Metabolism: 20, 15
- Aromatic Compounds Degradation, Toluene Pathway: 18, 6
- Murein Recycling: 17, 17
- Lysine metabolism: 16, 13
- Aromatic Compounds Degradation, B Ketoadipate pathway: 15, 14
- Valine, leucine, and isoleucine metabolism: 15, 13
- Histidine metabolism: 15, 18
- Threonine and Lysine Metabolism: 13, 23
- Nitrogen metabolism: 12, 9
- Citric Acid Cycle: 12, 16
- Cysteine Metabolism: 12, 15
- Glycine and Serine Metabolism: 12, 15
- Pentose phosphate pathway: 11, 12
- Murein Biosynthesis: 11, 8
- PHAs Metabolism: 10, 1
- Pyruvate metabolism: 10, 17
- Alanine and Aspartate Metabolism: 10, 17
- Folate Metabolism: 10, 10
- Carbohydrates and related molecules: 8, 5
- Glutamate metabolism: 7, 10
- 4 hydroxyphenylacetate catabolism: 6, 7
- Tyrosine metabolism: 6, 8
- Nucleotides and nucleic acids: 6, 3
- Anaplerotic Reactions: 6, 6
- Aromatic Compound degradation: 5, 3
- Central Metabolism: 5, 10
- Vitamins and Cofactor Biosynthesis: 4, 3
- Amino Acid Metabolism: 4, 5
- Sulfur metabolism: 4, 4
- Methylglyoxal Metabolism: 4, 10
- Putative Transporters: 4, 3
- Amino acids and related molecules: 4, 2
- Xylan Metabolism: 4, 2
- Glycine, serine, alanine, and threonine metabolism: 4, 4
- NAD Metabolism: 4, 3
- Aromatic Acid Breakdown: 3, 3
- Fatty Acid Degradation: 3, 2
- Butanoate metabolism: 3, 3
- TCA cycle: 3, 4
- Glycerolipid metabolism: 3, 4
- Glycine, serine and threonine metabolism: 3, 4
- Nucleotides: 3, 3
- Folate biosynthesis: 3, 2
- Pyrimidine catabolism: 3, 1
- Fatty acid activation: 3, 1
- Glyoxylate and dicarboxylate metabolism: 3, 4
- Glyoxylate Metabolism: 3, 4
- Phenylalanine metabolism: 3, 6
- Glycolysis: 2, 2
- Redox Metabolism: 2, 3
- Alternate Carbon and Nitrogen source, Amines and Polyamines Metabolism: 2, 3
- Starch and sucrose metabolism: 2, 4
- Other Amino Acid Metabolism: 2, 3
- Transport, ABC system: 2, 5
- Purine metabolism: 2, 1
- Riboflavin metabolism: 2, 2
- Fructose and mannose metabolism: 2, 1
- Energy Metabolism: 2, 0
- Photosynthesis: 2, 1
- Glucan Metabolism: 2, 2
- Pyrimidine metabolism: 2, 2
- Biomass and maintenance functions: 2, 3
- Gluconeogenesis: 2, 1
- Pentose and glucuronate interconversions: 2, 1
- Benzoate degradation: 1, 3
- Urea cycle and metabolism of amino groups: 1, 1
- Phenylalanine, tyrosine and tryptophan biosynthesis: 1, 2
- Cellulose Metabolism: 1, 1
- Phenylacetyl-CoA pathway: 1, 5
- Methane metabolism: 1, 2
- Phosphate and sulfur: 1, 0
- Iron uptake and metabolism: 1, 2
- Membrane bioenergetics: 1, 1
- One carbon pool by folate: 1, 0
- DGLU transport: 1, 0
- Glutathione metabolism: 1, 1
- Channel-type facilitator: 1, 5
- Laminarine Metabolism: 1, 2
- Polyprenyl Metabolism: 1, 1
- Inositol Metabolism: 1, 1
- Other: 1, 0
- Nitrite metabolism: 1, 1
- Fatty Acid Metabolism: 1, 0
- Respiration: 1, 1
- Galactose metabolism: 1, 1
- Raffinose Metabolism: 1, 1
- Alternate Carbon source: 1, 0
- Secondary transporters: 1, 1
- Alanine, aspartate and glutamate metabolism: 1, 1
- Oxidoreduction of electron transfer metabolites: 1, 1
- SUCC transport: 1, 1
- Cofactor and Prosthetic Group Metabolism: 1, 4
- Thiamine metabolism: 1, 0
- Tryptophan metabolism: 1, 4
- UREA CYCLE: 1, 7

Biomass reaction Biomass reaction: 0.000215957 10-Formyltetrahydrofolate + 0.497466 L-Alanine + 0.000215957 S-Adenosyl-L-methionine + 0.286451 L-Arginine + 0.233442 L-Asparagine + 0.233442 L-Aspartate + 52.4155 ATP + 0.00504062 Calcium + 0.00504062 Chloride + 0.000557809 Coenzyme A + 9.68419e-05 Co2+ + 0.129292 CTP + 0.000686609 Cu2+ + 0.0886878 L-Cysteine + 0.0253397 DATP + 0.0261638 DCTP + 0.0261638 DGTP + 0.0253397 DTTP + 0.000215957 Flavin adenine dinucleotide oxidized + 0.00650293 Fe2+ + 0.00756142 Fe3+ + 0.254849 L-Glutamine + 0.254849 L-Glutamate + 0.59329 Glycine + 0.208303 GTP + 47.0666 H2O + 0.0917461 L-Histidine + 0.281354 L-Isoleucine + 0.189029 Potassium + 0.436303 L-Leucine + 0.332324 L-Lysine + 0.148832 L-Methionine + 0.00840103 Magnesium + 0.000215957 5,10-Methylenetetrahydrofolate + 0.000669178 Mn2+ + 9.68419e-05 Menaquinol 8 + 0.00177318 Nicotinamide adenine dinucleotide + 0.000432883 Nicotinamide adenine dinucleotide phosphate + 0.179414 L-Phenylalanine + 0.214074 L-Proline + 0.000215957 Pyridoxal 5'-phosphate + 0.000215957 Riboflavin + 0.208977 L-Serine + 0.004201 Sulfate + 0.000215957 5,6,7,8-Tetrahydrofolate + 0.000215957 Thiamine diphosphate + 0.245675 L-Threonine + 0.0550478 L-Tryptophan + 0.133541 L-Tyrosine + 0.0968419 Undecaprenyl-diphospho-N-acetylmuramoyl-(N-acetylglucosamine)-L-ala-D-glu-meso-2,6-diaminopimeloyl-D-ala-D-ala + 0.139553 UTP + 0.409798 L-Valine + 0.000330231 Zinc => 52.2462 ADP + 52.2462 H+ + 52.242 Phosphate + 0.749462 Diphosphate